Lysine degradation - Paenibacillus beijingensis
KEGG pathway pbj00310
Organism: Paenibacillus beijingensis (Prokaryotes > Bacteria > Bacilli > Paenibacillus)
Derived from the reference map by orthology, which does not show that the pathway is active here.
Class: Metabolism > Amino acid metabolism

Reactions:
- 5-Aminopentanoate <=> 5-Oxopentanoate. 5-Aminopentanoate + 2-Oxoglutarate <=> 5-Oxopentanoate + L-Glutamate (R02274, EC 2.6.1.48). Catalysed by 4-aminobutyrate aminotransferase / (S)-3-amino-2-methylpropionate transaminase / 5-aminovalerate transaminase: VN24_09495.
- 5-Oxopentanoate <=> Glutarate. 5-Oxopentanoate + NAD+ + H2O <=> Glutarate + NADH + H+ (R02401, EC 1.2.1.20). Catalysed by succinate-semialdehyde dehydrogenase / glutarate-semialdehyde dehydrogenase: gabD (VN24_13630), gabD (VN24_17485).
- L-Lysine <=> D-Lysine (R00460, EC 5.1.1.10). Catalysed by amino-acid racemase: VN24_08630.
- [Dihydrolipoyllysine-residue succinyltransferase] S-glutaryldihydrolipoyllysine => Glutaryl-CoA. Glutaryl-CoA + Enzyme N6-(dihydrolipoyl)lysine <=> CoA + [Dihydrolipoyllysine-residue succinyltransferase] S-glutaryldihydrolipoyllysine (R02571, EC 2.3.1.61). Catalysed by 2-oxoglutarate dehydrogenase E2 component (dihydrolipoamide succinyltransferase): VN24_24320.
- Enzyme N6-(dihydrolipoyl)lysine => Enzyme N6-(lipoyl)lysine. Enzyme N6-(dihydrolipoyl)lysine + NAD+ <=> Enzyme N6-(lipoyl)lysine + NADH + H+ (R07618, EC 1.8.1.4). Catalysed by dihydrolipoyl dehydrogenase: VN24_07430, VN24_23990, VN24_25160.
- Cadaverine => 5-Aminopentanal. Cadaverine + 2-Oxoglutarate <=> 5-Aminopentanal + L-Glutamate (R12214, EC 2.6.1.82). Catalysed by putrescine aminotransferase: VN24_22145.
- (S)-5-Amino-3-oxohexanoic acid => Acetoacetate + L-3-Aminobutyryl-CoA. (S)-5-Amino-3-oxohexanoic acid + Acetyl-CoA <=> L-3-Aminobutyryl-CoA + Acetoacetate (R10564, EC 2.3.1.247). Catalysed by 3-keto-5-aminohexanoate cleavage enzyme: VN24_22335.
- D-Lysine <=> 6-Amino-2-oxohexanoate. D-Lysine + 2-Oxo acid <=> 6-Amino-2-oxohexanoate + D-Amino acid (R02851, EC 2.6.1.21). Catalysed by D-alanine transaminase: VN24_06770, VN24_11575, VN24_23485.
